# Virion - Human immunodeficiency virus - Dasypus novemcinctus (nine-banded armadillo)
KEGG pathway dnm03260
Organism: Dasypus novemcinctus (nine-banded armadillo) (Eukaryotes > Animals > Mammals > other Eutheria)
Genes are placed on KEGG's reference pathway by orthology. The organism may not use every step.
Class: Genetic Information Processing > Information processing in viruses

## Genes
CCR5 (101434490): C-C chemokine receptor type 5 [K04180]
CXCR4 (101440322): C-X-C chemokine receptor type 4 [K04189]
CD4 (101411381): T-cell surface glycoprotein CD4 isoform X1 [K06454]
101437275: CD209 antigen-like protein C [K06563]
CD209 (101437713): CD209 antigen [K06563]
